A KEGG organism pathway
Organism: Mustela lutreola (European mink) (Eukaryotes > Animals > Mammals > Carnivora)
Derived from the reference map by orthology, which does not show that the pathway is active here.

Interactions and regulation (reference wiring, genes placed by orthology)
Key: -> activation, -| inhibition, => induced expression, =| repressed expression, --- binding, -+- dissociation, ..> indirect effect, -/- lost interaction, ... state change.
SHH -| PTCH1
TP53 -/- CDKN1A; GADD45A/GADD45G/GADD45B; BAX; BAK1; DDB2; POLK
SMO -> SUFU
SUFU -/- GLI1/GLI2/GLI3
GLI1/GLI2/GLI3 => BMP2/BMP4; HHIP; GLI1; PTCH1/PTCH2; WNT2B group (WNT2B, WNT2, WNT3, WNT3A, WNT4, WNT5A, WNT5B, WNT6, WNT7A, WNT7B, WNT8B, WNT8A, WNT9B, WNT9A, WNT10A, WNT10B, WNT11, WNT16, WNT1)
WNT2B group -> FZD2 group (FZD2, FZD3, FZD4, FZD5, FZD8, FZD6, FZD7, FZD1, FZD10, FZD9)
FZD2 group -> DVL1/DVL2/DVL3
DVL1/DVL2/DVL3 -| GSK3B
GSK3B -| CTNNB1
CTNNB1 -> TCF7 group (TCF7, TCF7L1, TCF7L2, LEF1)
KIF7 --- SUFU

Genes
WNT2B (131810097): protein Wnt-2b isoform X1 [K00182]
WNT2 (131829661): protein Wnt-2 [K00182]
WNT3 (131816623): proto-oncogene Wnt-3 isoform X1 [K00312]
WNT3A (131832728): protein Wnt-3a isoform X1 [K00312]
WNT4 (131809216): protein Wnt-4 isoform X1 [K00408]
WNT5A (131824047): protein Wnt-5a isoform X1 [K00444]
WNT5B (131838371): protein Wnt-5b isoform X1 [K00444]
WNT6 (131827444): protein Wnt-6 [K00445]
WNT7A (131824267): protein Wnt-7a isoform X1 [K00572]
WNT7B (131839614): protein Wnt-7b isoform X1 [K00572]
WNT8B (131830087): protein Wnt-8b [K00714]
WNT8A (131831373): protein Wnt-8a [K00714]
WNT9B (131816404): protein Wnt-9b [K01064]
WNT9A (131832729): protein Wnt-9a isoform X1 [K01064]
WNT10A (131827443): protein Wnt-10a [K01357]
WNT10B (131838813): protein Wnt-10b [K01357]
WNT11 (131840515): protein Wnt-11 [K01384]
WNT16 (131829677): protein Wnt-16 [K01558]
APC2 (131823200): adenomatous polyposis coli protein 2 isoform X1 [K02085]
APC (131832532): adenomatous polyposis coli protein isoform X1 [K02085]
CTNNB1 (131824424): catenin beta-1 [K02105]
AXIN1 (131820017): axin-1 isoform X1 [K02157]
BAX (131817775): apoptosis regulator BAX [K02159]
FZD2 (131816463): frizzled-2 [K02235]
FZD3 (131833459): frizzled-3 isoform X1 [K02329]
DVL1 (131809301): segment polarity protein dishevelled homolog DVL-1 isoform X1 [K02353]
DVL2 (131815751): segment polarity protein dishevelled homolog DVL-2 isoform X1 [K02353]
DVL3 (131824796): segment polarity protein dishevelled homolog DVL-3 [K02353]
FZD4 (131839511): frizzled-4 [K02354]
FZD5 (131827515): frizzled-5 [K02375]
FZD8 (131838318): frizzled-8 [K02375]
FZD6 (131826518): frizzled-6 [K02376]
FZD7 (131827565): frizzled-7 [K02432]
FZD1 (131829356): frizzled-1 [K02432]
TCF7 (131832039): transcription factor 7 isoform X1 [K02620]
FZD10 (131811657): frizzled-10 [K02842]
FZD9 (131819986): frizzled-9 [K02842]
GSK3B (131825080): glycogen synthase kinase-3 beta isoform X1 [K03083; EC 2.7.11.26]
WNT1 (131837931): proto-oncogene Wnt-1 [K03209]
POLK (131832361): DNA polymerase kappa [K03511; EC 2.7.7.7]
AXIN2 (131816023): axin-2 isoform X1 [K04385]
GADD45A (131809793): growth arrest and DNA damage-inducible protein GADD45 alpha [K04402]
GADD45G (131812894): growth arrest and DNA damage-inducible protein GADD45 gamma isoform X1 [K04402]
GADD45B (131823251): growth arrest and DNA damage-inducible protein GADD45 beta [K04402]
TP53 (131815809): cellular tumor antigen p53 isoform X1 [K04451]
TCF7L1 (131840380): transcription factor 7-like 1 isoform X1 [K04490]
TCF7L2 (131830678): transcription factor 7-like 2 isoform X1 [K04491]
LEF1 (131829467): lymphoid enhancer-binding factor 1 isoform X1 [K04492]
BMP4 (131836584): bone morphogenetic protein 4 isoform X1 [K04662]
PTCH1 (131812048): patched 1 [K06225]
SMO (131829746): protein smoothened isoform X1 [K06226]
SUFU (131828498): suppressor of fused [K06229]
GLI3 (131829138): transcriptional activator GLI3 isoform X1 [K06230]
HHIP (131832949): hedgehog interacting protein [K06231]
CDKN1A (131833891): cyclin-dependent kinase inhibitor 1 [K06625]
DDB2 (131812400): DNA damage-binding protein 2 [K10140]
PTCH2 (131808977): patched 2 [K11101]
SHH (131829988): sonic hedgehog protein isoform X1 [K11988]
BAK1 (131834235): bcl-2 homologous antagonist/killer isoform X1 [K14021]
GLI1 (131838559): zinc finger protein GLI1 isoform X1 [K16797]
GLI2 (131826912): zinc finger protein GLI2 [K16798]
KIF7 (131835610): kinesin family member 7 [K18806]
BMP2 (131808045): bone morphogenetic protein 2 [K21283]

This pathway is Basal cell carcinoma - Mustela lutreola (European mink).
KEGG pathway mlk05217
Class: Human Diseases > Cancer: specific types

Cancer of the skin is the most common cancer in Caucasians and basal cell carcinomas (BCC) account for 90% of all skin cancers. The vast majority of BCC cases are sporadic, though there is a rare familial syndrome basal cell nevus syndrome (BCNS, or Gorlin syndrome) that predisposes to development of BCC. In addition, there is strong epidemiological and genetic evidence that demonstrates UV exposure as a risk factor of prime importance. The development of basal cell carcinoma is associated with constitutive activation of sonic hedgehog signaling. The mutations in SMOH, PTCH1, and SHH in BCCs result in continuous activation of target genes. At a cellular level, sonic hedgehog signaling promotes cell proliferation. Mutations in TP53 are also found with high frequency (>50%) in sporadic BCC.
